Protein lipoylation via endogenous pathway in Gillisella taibaishanensis

Class: Protein modification. Proteins placed by automatic annotation (unreviewed entries).

Sub-pathway: protein N(6)-(lipoyl)lysine from octanoyl-[acyl-carrier-protein]
Step 1 of 2: lipoyl(octanoyl) transferase (EC 2.3.1.181). Genes: lipB (BJF91_08215, A0A1Q9A0X0)
  octanoyl-[ACP] + L-lysyl-[protein] = N(6)-octanoyl-L-lysyl-[protein] + holo-[ACP] + H(+) [RHEA:17665]
Step 2 of 2: lipoyl synthase (EC 2.8.1.8). Genes: lipA (BJF91_08995, A0A1Q9A165)
  [[Fe-S] cluster scaffold protein carrying a second [4Fe-4S](2+) cluster] + N(6)-octanoyl-L-lysyl-[protein] + 2 oxidized [2Fe-2S]-[ferredoxin] + 2 S-adenosyl-L-methionine + 4 H(+) = [[Fe-S] cluster scaffold protein] + N(6)-[(R)-dihydrolipoyl]-L-lysyl-[protein] + 4 Fe(3+) + 2 hydrogen sulfide + 2 5'-deoxyadenosine + 2 L-methionine + 2 reduced [2Fe-2S]-[ferredoxin] [RHEA:16585]
